One subsystem of AGORA2 Christensenella minuta DSM 22607, a genome-scale metabolic model of Christensenella minuta DSM 22607, version 2.01: 8 reactions and 5 genes.

- Acetyl-CoA + Butanoyl-CoA <=> 3-Oxohexanoyl-CoA + Coenzyme A in the cytosol. acetyl-CoA C-acyltransferase (butanoyl-CoA) (r) (EC 2.3.1.16), encoded by (BBD37_RS12210 or BBD37_RS10295) or (BBD37_RS12210 or BBD37_RS10295).
- Acetyl-CoA + Hexanoyl-CoA (n-C6:0CoA) <=> 3-Oxooctanoyl-CoA + Coenzyme A in the cytosol. acetyl-CoA C-acyltransferase (hexanoyl-CoA) (r) (EC 2.3.1.16), encoded by BBD37_RS10295 or BBD37_RS12210.
- Acetyl-CoA + Octanoyl-CoA (n-C8:0CoA) <=> 3-Oxodecanoyl-CoA + Coenzyme A in the cytosol. acetyl-CoA C-acyltransferase (octanoyl-CoA) (r) (EC 2.3.1.16), encoded by BBD37_RS10295 or BBD37_RS12210.
- Acetyl-CoA + Decanoyl-CoA (n-C10:0CoA) <=> 3-Oxododecanoyl-CoA + Coenzyme A in the cytosol. acetyl-CoA C-acyltransferase (decanoyl-CoA) (r) (EC 2.3.1.16), encoded by BBD37_RS10295 or BBD37_RS12210.
- Acetyl-CoA + Dodecanoyl-CoA (n-C12:0CoA) <=> 3-Oxotetradecanoyl-CoA + Coenzyme A in the cytosol. acetyl-CoA C-acyltransferase (dodecanoyl-CoA) (r) (EC 2.3.1.16), encoded by BBD37_RS10295 or BBD37_RS12210.
- Acetyl-CoA + Tetradecanoyl-CoA (n-C14:0CoA) <=> 3-oxopalmitoyl-CoA(4-) + Coenzyme A in the cytosol. acetyl-CoA C-acyltransferase (tetradecanoyl-CoA) (r) (EC 2.3.1.16), encoded by BBD37_RS12210 or BBD37_RS10295.
- acyl carrier protein + Acetyl-CoA <=> Acetyl-ACP + Coenzyme A in the cytosol. Acetyl Coenzyme A Acp Transacylase (EC 2.3.1.38), encoded by BBD37_RS11930 and BBD37_RS11950.
- acyl carrier protein + Malonyl-CoA <=> Coenzyme A + Malonyl-[acyl-carrier protein] in the cytosol. Malonyl Coenzyme A-Acp Transacylase (EC 2.3.1.85), encoded by BBD37_RS11940.

Subsystem: Fatty acid oxidation